MapMan bin: Cellular respiration > oxidative phosphorylation > cytochrome c oxidase complex > accessory assembly components > component SURF1
Species: Ananas comosus
Database: MapMan bin assignment (PLAZA 5.0)
Identifier: 2.4.5.2.8
Parent bin: Cellular respiration > oxidative phosphorylation > cytochrome c oxidase complex > accessory assembly components

Genes assigned to this bin (1):
- Aco003800
